# RNA processing > organelle machinery > pre-mRNA splicing > mitochondrial RNA splicing > splicing factor (MTL1)

Organism: Amborella trichopoda
Source: MapMan bin assignment (PLAZA 5.0)

Genes assigned to this bin (2):
- ATR1089G116
- ATR1089G136

Identifier: 16.11.4.2.5
Parent bin: RNA processing > organelle machinery > pre-mRNA splicing > mitochondrial RNA splicing
